Siroheme biosynthesis in Arachidicoccus ginsenosidivorans

Class: Porphyrin-containing compound metabolism. Proteins placed by automatic annotation (unreviewed entries).

Sub-pathway: sirohydrochlorin from precorrin-2
Step 1 of 1: precorrin-2 dehydrogenase (EC 1.3.1.76). Genes: FSB73_12510 (A0A5B8VME7)
  precorrin-2 + NAD(+) = sirohydrochlorin + NADH + 2 H(+) [RHEA:15613]
